5-phospho-alpha-D-ribose 1-diphosphate biosynthesis in Legionella nautarum

Class: Metabolic intermediate biosynthesis. Proteins placed by automatic annotation (unreviewed entries).

Sub-pathway: 5-phospho-alpha-D-ribose 1-diphosphate from D-ribose 5-phosphate (route I)
Step 1 of 1: ribose-phosphate diphosphokinase (EC 2.7.6.1). Genes: prs (Lnau_2810, A0A0W0WLG9)
  D-ribose 5-phosphate + ATP = 5-phospho-alpha-D-ribose 1-diphosphate + AMP + H(+) [RHEA:15609]

Not placed at a step:
Member: phosphopentomutase (EC 5.4.2.7). Genes: deoB (Lnau_2910, A0A0W0WLR7)
  alpha-D-ribose 1-phosphate = D-ribose 5-phosphate [RHEA:18793]
  2-deoxy-alpha-D-ribose 1-phosphate = 2-deoxy-D-ribose 5-phosphate [RHEA:27658]
